Organism: Archangium gephyra DSM 2261, genome GCF_001027285.1 (Myxococcota); 10 of 11 orthologous groups of one pathway present.

- PrsA, Phosphoribosylpyrophosphate synthetase (COG0462; EC 2.7.6.1): AA314_RS18495 (WP_047856544.1, 317 aa), AA314_RS48490 (WP_047861112.1, 306 aa)
- HisG, ATP phosphoribosyltransferase (COG0040; EC 2.4.2.17): AA314_RS30450 (WP_047858362.1, 284 aa)
- HisI2, Phosphoribosyl-ATP pyrophosphohydrolase (COG0140; EC 3.6.1.31): AA314_RS30410 (WP_211276645.1, 208 aa)
- HisI1, Phosphoribosyl-AMP cyclohydrolase (COG0139; EC 3.5.4.19): AA314_RS30410 (WP_211276645.1, 208 aa)
- HisA, Phosphoribosylformimino-5-aminoimidazole carboxamide ribonucleotide (ProFAR) isomerase (COG0106; EC 5.3.1.16): AA314_RS30430 (WP_047858359.1, 237 aa)
- HisF, Imidazole glycerol-phosphate, synthase subunit (COG0107; EC 4.3.2.10): AA314_RS30420 (WP_047858357.1, 252 aa)
- HisH, Imidazole glycerol-phosphate synthase, glutamine amidotransferase subunit (COG0118; EC 4.3.2.10): AA314_RS30435 (WP_047858360.1, 197 aa)
- HisB2, Imidazole glycerol-phosphate dehydratase (COG0131; EC 4.2.1.19): AA314_RS30425 (WP_047858358.1, 178 aa)
- HIS2, Histidinol phosphatase, PHP family (COG1387; EC 3.1.3.15): AA314_RS33635 (WP_047862655.1, 585 aa)
- HisD, Histidinol dehydrogenase (COG0141; EC 1.1.1.23): AA314_RS30445 (WP_047858361.1, 433 aa)
Not found in this genome: HisB1/GmhB (COG0241)

Pathway or system: Histidine biosynthesis.
